Phosphatidylserine biosynthesis in Platysternon megacephalum

Class: Phospholipid metabolism. Proteins placed by automatic annotation (unreviewed entries).

Member: L-serine-phosphatidylethanolamine phosphatidyltransferase (EC 2.7.8.29). Genes: DR999_PMT19040 (A0A4D9DRP7)
  a 1,2-diacyl-sn-glycero-3-phosphoethanolamine + L-serine = a 1,2-diacyl-sn-glycero-3-phospho-L-serine + ethanolamine [RHEA:27606]
  1-(1Z-octadecenyl)-2-(9Z-octadecenoyl)-sn-glycero-3-phosphoethanolamine + L-serine = 1-(1Z-octadecenyl)-2-(9Z-octadecenoyl)-sn-glycero-3-phospho-L-serine + ethanolamine [RHEA:41600]
  1-(1Z-octadecenyl)-2-(4Z,7Z,10Z,13Z,16Z,19Z-docosahexaenoyl)-sn-glycero-3-phosphoethanolamine + L-serine = 1-(1Z-octadecenyl)-2-(4Z,7Z,10Z,13Z,16Z,19Z-docosahexaenoyl)-sn-glycero-3-phospho-L-serine + ethanolamine [RHEA:41496]
  1-octadecanoyl-2-(5Z,8Z,11Z,14Z)-eicosatetraenoyl-sn-glycero-3-phosphoethanolamine + L-serine = 1-octadecanoyl-2-(5Z,8Z,11Z,14Z)-eicosatetraenoyl-sn-glycero-3-phosphoserine + ethanolamine [RHEA:41500]
  1-octadecanoyl-2-(9Z-octadecenoyl)-sn-glycero-3-phosphoethanolamine + L-serine = 1-octadecanoyl-2-(9Z-octadecenoyl)-sn-glycero-3-phospho-L-serine + ethanolamine [RHEA:40795]
  1-hexadecanoyl-2-(9Z-octadecenoyl)-sn-glycero-3-phosphoethanolamine + L-serine = 1-hexadecanoyl-2-(9Z-octadecenoyl)-sn-glycero-3-phospho-L-serine + ethanolamine [RHEA:41484]
  1-octadecanoyl-2-(4Z,7Z,10Z,13Z,16Z,19Z-docosahexaenoyl)-sn-glycero-3-phosphoethanolamine + L-serine = 1-octadecanoyl-2-(4Z,7Z,10Z,13Z,16Z,19Z-docosahexaenoyl)-sn-glycero-3-phosphoserine + ethanolamine [RHEA:41492]
  1-hexadecanoyl-2-(4Z,7Z,10Z,13Z,16Z,19Z-docosahexaenoyl)-sn-glycero-3-phosphoethanolamine + L-serine = 1-hexadecanoyl-2-(4Z,7Z,10Z,13Z,16Z,19Z-docosahexaenoyl)-sn-glycero-3-phosphoserine + ethanolamine [RHEA:41488]
  1-(1Z-octadecenyl)-2-(5Z,8Z,11Z,14Z- eicosatetraenoyl)-sn-glycero-3-phosphoethanolamine + L-serine = 1-(1Z-octadecenyl)-2-(5Z,8Z,11Z,14Z-eicosatetraenoyl)-sn-glycero-3-phospho-L-serine + ethanolamine [RHEA:41604]
Member: L-serine-phosphatidylethanolamine phosphatidyltransferase (EC 2.7.8.29). Genes: DR999_PMT11975 (A0A4D9EAM0)
  a 1,2-diacyl-sn-glycero-3-phosphoethanolamine + L-serine = a 1,2-diacyl-sn-glycero-3-phospho-L-serine + ethanolamine [RHEA:27606]
  a 1,2-diacyl-sn-glycero-3-phosphocholine + L-serine = a 1,2-diacyl-sn-glycero-3-phospho-L-serine + choline [RHEA:45088]
